Organism: Pseudomonas syringae. Proteins placed by automatic annotation (unreviewed entries).

Member: molybdopterin synthase (EC 2.8.1.12). Genes: IV01_17965 (A0A085VER4)
  2 [molybdopterin-synthase sulfur-carrier protein]-C-terminal-Gly-aminoethanethioate + cyclic pyranopterin phosphate + H2O = molybdopterin + 2 [molybdopterin-synthase sulfur-carrier protein]-C-terminal Gly-Gly + 2 H(+) [RHEA:26333]
Member: molybdopterin molybdotransferase (EC 2.10.1.1). Genes: IV01_24110 (A0A085V7C7)
  adenylyl-molybdopterin + molybdate = Mo-molybdopterin + AMP + H(+) [RHEA:35047]
Member: GTP 3',8-cyclase (EC 4.1.99.22). Genes: moaA (IV01_23575, A0A085V729)
  GTP + AH2 + S-adenosyl-L-methionine = (8S)-3',8-cyclo-7,8-dihydroguanosine 5'-triphosphate + 5'-deoxyadenosine + L-methionine + A + H(+) [RHEA:49576]
Member: cyclic pyranopterin monophosphate synthase (EC 4.6.1.17). Genes: moaC (IV01_17955, A0A085VER2)
  (8S)-3',8-cyclo-7,8-dihydroguanosine 5'-triphosphate = cyclic pyranopterin phosphate + diphosphate [RHEA:49580]
Other members. Genes: IV01_24115 (A0A085V7C8)

Pathway: molybdopterin biosynthesis (cofactor biosynthesis) in Pseudomonas syringae.
